Clusters of the STRING functional association network
Organism: Streptomyces exfoliatus

Beta-lactamase: GCA_000725545_00166, GCA_000725545_01424, GCA_000725545_03029, GCA_000725545_03241, GCA_000725545_04643, GCA_000725545_05095, GCA_000725545_06412
Glycosyl hydrolase family 3 N terminal domain, and Beta-lactamase: GCA_000725545_01827, GCA_000725545_01942, GCA_000725545_03630, GCA_000725545_04156, GCA_000725545_04418
Mixed, incl. SIS domain, and BadF/BadG/BcrA/BcrD ATPase family: GCA_000725545_00711, GCA_000725545_00713, GCA_000725545_00714, GCA_000725545_00715, GCA_000725545_06970, GCA_000725545_06971, GCA_000725545_06972, GCA_000725545_06973
Mixed, incl. Erythromycin esterase, and DNA synthesis involved in DNA repair: GCA_000725545_04154, GCA_000725545_04155, GCA_000725545_04157, GCA_000725545_04158, GCA_000725545_04159
Mixed, incl. Cysteine-rich secretory protein family, and IclR helix-turn-helix domain: GCA_000725545_01933, GCA_000725545_01934, GCA_000725545_01936, GCA_000725545_01937, GCA_000725545_01938, GCA_000725545_01939, GCA_000725545_01940, GCA_000725545_01941
Mostly uncharacterized, incl. Collagen binding, and Carbon fixation pathways in prokaryotes: GCA_000725545_03782, GCA_000725545_03783, GCA_000725545_03784, GCA_000725545_03785, GCA_000725545_03786, GCA_000725545_03787, GCA_000725545_03789, GCA_000725545_03790, GCA_000725545_03791, GCA_000725545_03792, GCA_000725545_03793, GCA_000725545_03795, GCA_000725545_03796, GCA_000725545_03797, GCA_000725545_03798, GCA_000725545_03799, GCA_000725545_03800, GCA_000725545_03801
Mixed, incl. Carbon fixation pathways in prokaryotes, and Acetyltransferase (GNAT) domain: GCA_000725545_03787, GCA_000725545_03789, GCA_000725545_03790, GCA_000725545_03791, GCA_000725545_03792, GCA_000725545_03793, GCA_000725545_03795, GCA_000725545_03796, GCA_000725545_03797, GCA_000725545_03798
Mixed, incl. Carbon fixation pathways in prokaryotes, and X-Pro dipeptidyl-peptidase C-terminal non-catalytic domain: GCA_000725545_03789, GCA_000725545_03790, GCA_000725545_03791, GCA_000725545_03792, GCA_000725545_03793
Mixed, incl. Collagen binding, and Polyketide cyclase / dehydrase and lipid transport: GCA_000725545_03782, GCA_000725545_03783, GCA_000725545_03784, GCA_000725545_03785, GCA_000725545_03786
Mixed, incl. Protein of unknown function (DUF1048), and Transcriptional regulator PadR-like family: GCA_000725545_02410, GCA_000725545_02411, GCA_000725545_02412, GCA_000725545_02413, GCA_000725545_03021, GCA_000725545_03022, GCA_000725545_04657, GCA_000725545_04658, GCA_000725545_04659, GCA_000725545_05954, GCA_000725545_05955, GCA_000725545_05956
Protein of unknown function (DUF1048), and Transcriptional regulator PadR-like family: GCA_000725545_03021, GCA_000725545_03022, GCA_000725545_05954, GCA_000725545_05955, GCA_000725545_05956
Mixed, incl. Neomycin, kanamycin and gentamicin biosynthesis, and Phosphoglycerate mutase family: GCA_000725545_06563, GCA_000725545_06564, GCA_000725545_06565, GCA_000725545_06566, GCA_000725545_06567
Mostly uncharacterized, incl. A-factor biosynthesis hotdog domain, and SseB protein C-terminal domain: GCA_000725545_00125, GCA_000725545_00126, GCA_000725545_00127, GCA_000725545_00128, GCA_000725545_00129, GCA_000725545_00134, GCA_000725545_01639, GCA_000725545_03055, GCA_000725545_03056, GCA_000725545_03057, GCA_000725545_03058, GCA_000725545_03778, GCA_000725545_03780, GCA_000725545_04696, GCA_000725545_04697, GCA_000725545_04703, GCA_000725545_04704, GCA_000725545_04705, GCA_000725545_05045, GCA_000725545_05046, GCA_000725545_05047, GCA_000725545_05048, GCA_000725545_05049, GCA_000725545_05050, GCA_000725545_05051, GCA_000725545_05730, GCA_000725545_06246, GCA_000725545_06433, GCA_000725545_06434, GCA_000725545_06435, GCA_000725545_06442, GCA_000725545_06443, GCA_000725545_06948, GCA_000725545_06949, GCA_000725545_06951, GCA_000725545_06952
Mostly uncharacterized, incl. A-factor biosynthesis hotdog domain, and SseB protein C-terminal domain: GCA_000725545_00125, GCA_000725545_00126, GCA_000725545_00127, GCA_000725545_00128, GCA_000725545_00129, GCA_000725545_00134, GCA_000725545_03055, GCA_000725545_03056, GCA_000725545_03057, GCA_000725545_03058, GCA_000725545_03778, GCA_000725545_03780, GCA_000725545_04696, GCA_000725545_04697, GCA_000725545_04703, GCA_000725545_04704, GCA_000725545_04705, GCA_000725545_06433, GCA_000725545_06434, GCA_000725545_06435, GCA_000725545_06442, GCA_000725545_06443, GCA_000725545_06948, GCA_000725545_06949, GCA_000725545_06951, GCA_000725545_06952
Mostly uncharacterized, incl. SseB protein C-terminal domain, and Methionine biosynthesis protein MetW: GCA_000725545_00125, GCA_000725545_00126, GCA_000725545_00127, GCA_000725545_00128, GCA_000725545_00129, GCA_000725545_00134, GCA_000725545_03055, GCA_000725545_03056, GCA_000725545_03057, GCA_000725545_03058, GCA_000725545_03778, GCA_000725545_03780, GCA_000725545_04696, GCA_000725545_04697, GCA_000725545_04703, GCA_000725545_04704, GCA_000725545_04705
Mostly uncharacterized, incl. Methionine biosynthesis protein MetW, and Cell motility: GCA_000725545_00125, GCA_000725545_00126, GCA_000725545_00127, GCA_000725545_00128, GCA_000725545_00129, GCA_000725545_00134, GCA_000725545_03055, GCA_000725545_03056, GCA_000725545_03057, GCA_000725545_03058, GCA_000725545_03778, GCA_000725545_03780
Mixed, incl. Methionine biosynthesis protein MetW, and O-methyltransferase activity: GCA_000725545_00125, GCA_000725545_00126, GCA_000725545_00127, GCA_000725545_00128, GCA_000725545_00134
SseB protein C-terminal domain, and Thioesterase-like superfamily: GCA_000725545_04696, GCA_000725545_04697, GCA_000725545_04703, GCA_000725545_04704, GCA_000725545_04705
Mixed, incl. A-factor biosynthesis hotdog domain, and Steroid dehydrogenase activity, acting on the CH-OH group of donors, NAD or NADP as acceptor: GCA_000725545_06433, GCA_000725545_06434, GCA_000725545_06435, GCA_000725545_06442, GCA_000725545_06443, GCA_000725545_06952
Mixed, incl. Pirin, and SseB protein N-terminal domain: GCA_000725545_05045, GCA_000725545_05049, GCA_000725545_05050, GCA_000725545_05051, GCA_000725545_05730, GCA_000725545_06246
CoA-transferase family III, and Pyridine nucleotide-disulphide oxidoreductase: GCA_000725545_01085, GCA_000725545_02046, GCA_000725545_03426, GCA_000725545_03427, GCA_000725545_05386, GCA_000725545_05846
Histidine kinase, and Helix_turn_helix, Lux Regulon: GCA_000725545_00019, GCA_000725545_00146, GCA_000725545_00167, GCA_000725545_00168, GCA_000725545_00559, GCA_000725545_00560, GCA_000725545_00561, GCA_000725545_00732, GCA_000725545_01031, GCA_000725545_01045, GCA_000725545_01049, GCA_000725545_01402, GCA_000725545_01765, GCA_000725545_01766, GCA_000725545_01888, GCA_000725545_01889, GCA_000725545_02007, GCA_000725545_02008, GCA_000725545_02009, GCA_000725545_02047, GCA_000725545_02048, GCA_000725545_02049, GCA_000725545_02607, GCA_000725545_02608, GCA_000725545_02609, GCA_000725545_03561, GCA_000725545_03562, GCA_000725545_04170, GCA_000725545_04171, GCA_000725545_04797, GCA_000725545_04798, GCA_000725545_04799, GCA_000725545_05119, GCA_000725545_05120, GCA_000725545_05121, GCA_000725545_05180, GCA_000725545_05181, GCA_000725545_05647, GCA_000725545_05648, GCA_000725545_05787, GCA_000725545_05788, GCA_000725545_05789, GCA_000725545_05790, GCA_000725545_05940, GCA_000725545_05941, GCA_000725545_05942, GCA_000725545_05982, GCA_000725545_06264, GCA_000725545_06361, GCA_000725545_06674, GCA_000725545_06691, GCA_000725545_06692, GCA_000725545_06693, GCA_000725545_06727, GCA_000725545_06728, GCA_000725545_06807, GCA_000725545_06808, GCA_000725545_06809
Histidine kinase, and Helix_turn_helix, Lux Regulon: GCA_000725545_00019, GCA_000725545_00146, GCA_000725545_00167, GCA_000725545_00168, GCA_000725545_00559, GCA_000725545_00560, GCA_000725545_00561, GCA_000725545_00732, GCA_000725545_01031, GCA_000725545_01045, GCA_000725545_01049, GCA_000725545_01402, GCA_000725545_01765, GCA_000725545_01766, GCA_000725545_01888, GCA_000725545_01889, GCA_000725545_02007, GCA_000725545_02008, GCA_000725545_02009, GCA_000725545_02047, GCA_000725545_02048, GCA_000725545_02049, GCA_000725545_02607, GCA_000725545_02608, GCA_000725545_02609, GCA_000725545_03561, GCA_000725545_03562, GCA_000725545_04170, GCA_000725545_04171, GCA_000725545_04797, GCA_000725545_04798, GCA_000725545_04799, GCA_000725545_05180, GCA_000725545_05181, GCA_000725545_05647, GCA_000725545_05648, GCA_000725545_05940, GCA_000725545_05941, GCA_000725545_05942, GCA_000725545_05982, GCA_000725545_06264, GCA_000725545_06361, GCA_000725545_06674, GCA_000725545_06691, GCA_000725545_06692, GCA_000725545_06693, GCA_000725545_06727, GCA_000725545_06728, GCA_000725545_06807, GCA_000725545_06808, GCA_000725545_06809
Histidine kinase, and Helix_turn_helix, Lux Regulon: GCA_000725545_00146, GCA_000725545_00167, GCA_000725545_00168, GCA_000725545_00559, GCA_000725545_00560, GCA_000725545_00561, GCA_000725545_01031, GCA_000725545_01045, GCA_000725545_01049, GCA_000725545_01402, GCA_000725545_01765, GCA_000725545_01766, GCA_000725545_01888, GCA_000725545_01889, GCA_000725545_02007, GCA_000725545_02008, GCA_000725545_02009, GCA_000725545_02047, GCA_000725545_02048, GCA_000725545_02049, GCA_000725545_02607, GCA_000725545_02608, GCA_000725545_02609, GCA_000725545_03561, GCA_000725545_03562, GCA_000725545_04170, GCA_000725545_04171, GCA_000725545_05180, GCA_000725545_05181, GCA_000725545_05647, GCA_000725545_05648, GCA_000725545_05940, GCA_000725545_05941, GCA_000725545_05942, GCA_000725545_05982, GCA_000725545_06361, GCA_000725545_06674, GCA_000725545_06691, GCA_000725545_06692, GCA_000725545_06693, GCA_000725545_06727, GCA_000725545_06728
Histidine kinase, and Helix_turn_helix, Lux Regulon: GCA_000725545_00146, GCA_000725545_00167, GCA_000725545_00168, GCA_000725545_00559, GCA_000725545_00560, GCA_000725545_00561, GCA_000725545_01031, GCA_000725545_01045, GCA_000725545_01049, GCA_000725545_01402, GCA_000725545_01765, GCA_000725545_01766, GCA_000725545_01888, GCA_000725545_01889, GCA_000725545_02047, GCA_000725545_02048, GCA_000725545_02049, GCA_000725545_02607, GCA_000725545_02608, GCA_000725545_02609, GCA_000725545_03561, GCA_000725545_03562, GCA_000725545_04170, GCA_000725545_04171, GCA_000725545_05180, GCA_000725545_05181, GCA_000725545_05647, GCA_000725545_05648, GCA_000725545_05982, GCA_000725545_06361, GCA_000725545_06674, GCA_000725545_06691, GCA_000725545_06692, GCA_000725545_06693, GCA_000725545_06727, GCA_000725545_06728
Histidine kinase, and Helix_turn_helix, Lux Regulon: GCA_000725545_00146, GCA_000725545_00167, GCA_000725545_00168, GCA_000725545_01031, GCA_000725545_01045, GCA_000725545_01049, GCA_000725545_01402, GCA_000725545_01765, GCA_000725545_01766, GCA_000725545_01888, GCA_000725545_01889, GCA_000725545_02047, GCA_000725545_02048, GCA_000725545_02049, GCA_000725545_02607, GCA_000725545_02608, GCA_000725545_02609, GCA_000725545_03561, GCA_000725545_03562, GCA_000725545_04170, GCA_000725545_04171, GCA_000725545_05180, GCA_000725545_05181, GCA_000725545_05647, GCA_000725545_05648, GCA_000725545_05982, GCA_000725545_06361, GCA_000725545_06674, GCA_000725545_06727, GCA_000725545_06728
Histidine kinase, and Helix_turn_helix, Lux Regulon: GCA_000725545_00146, GCA_000725545_00167, GCA_000725545_00168, GCA_000725545_01031, GCA_000725545_01045, GCA_000725545_01049, GCA_000725545_01402, GCA_000725545_01765, GCA_000725545_01766, GCA_000725545_01888, GCA_000725545_01889, GCA_000725545_02607, GCA_000725545_02608, GCA_000725545_02609, GCA_000725545_03561, GCA_000725545_03562, GCA_000725545_04170, GCA_000725545_04171, GCA_000725545_05180, GCA_000725545_05181, GCA_000725545_05647, GCA_000725545_05648, GCA_000725545_06674, GCA_000725545_06727, GCA_000725545_06728
Mixed, incl. Putative sensor, and Histidine kinase: GCA_000725545_00146, GCA_000725545_01031, GCA_000725545_01045, GCA_000725545_01049, GCA_000725545_01888, GCA_000725545_01889, GCA_000725545_02607, GCA_000725545_02608, GCA_000725545_02609, GCA_000725545_03561, GCA_000725545_03562, GCA_000725545_04170, GCA_000725545_04171, GCA_000725545_05180, GCA_000725545_05181, GCA_000725545_06674
Putative sensor, and cheY-homologous receiver domain: GCA_000725545_00146, GCA_000725545_01031, GCA_000725545_01045, GCA_000725545_01049, GCA_000725545_02607, GCA_000725545_02608, GCA_000725545_02609, GCA_000725545_06674
Histidine kinase, and Helix_turn_helix, Lux Regulon: GCA_000725545_00167, GCA_000725545_00168, GCA_000725545_01402, GCA_000725545_06727, GCA_000725545_06728
Mixed, incl. Pilus, and Domain present in phytochromes and cGMP-specific phosphodiesterases.: GCA_000725545_00019, GCA_000725545_00732, GCA_000725545_06264, GCA_000725545_06807, GCA_000725545_06808, GCA_000725545_06809
Mixed, incl. Acetyltransferase (GNAT) family, and Histidine kinase: GCA_000725545_05527, GCA_000725545_05528, GCA_000725545_05529, GCA_000725545_05530, GCA_000725545_05531
Mixed, incl. PspC domain, and PspA/IM30 family: GCA_000725545_00277, GCA_000725545_00278, GCA_000725545_00279, GCA_000725545_00280, GCA_000725545_00282, GCA_000725545_00283, GCA_000725545_02921, GCA_000725545_02922, GCA_000725545_02923, GCA_000725545_02924
PspC domain, and PspA/IM30 family: GCA_000725545_00280, GCA_000725545_02921, GCA_000725545_02922, GCA_000725545_02923, GCA_000725545_02924
Mixed, incl. Alpha/beta hydrolase fold, and PucR C-terminal helix-turn-helix domain: GCA_000725545_03812, GCA_000725545_03813, GCA_000725545_03814, GCA_000725545_03815, GCA_000725545_03816, GCA_000725545_03817
Mixed, incl. Trypsin-like peptidase domain, and Evasion of host immune response: GCA_000725545_00277, GCA_000725545_00278, GCA_000725545_00279, GCA_000725545_00282, GCA_000725545_00283
Mixed, incl. Fungalysin/Thermolysin Propeptide Motif, and His Kinase A (phosphoacceptor) domain: GCA_000725545_04722, GCA_000725545_04723, GCA_000725545_04724, GCA_000725545_04725, GCA_000725545_04726
Mixed, incl. S-adenosyl methyltransferase, and Adenosine deaminase: GCA_000725545_04948, GCA_000725545_04950, GCA_000725545_04951, GCA_000725545_04952, GCA_000725545_04953
Mixed, incl. ABC-2 type transporter, and Histidine kinase: GCA_000725545_06696, GCA_000725545_06697, GCA_000725545_06698, GCA_000725545_06699, GCA_000725545_06700, GCA_000725545_06701
Mixed, incl. Alpha/beta hydrolase, and Short C-terminal domain: GCA_000725545_00053, GCA_000725545_00054, GCA_000725545_00055, GCA_000725545_00056, GCA_000725545_00057
